A KEGG organism pathway
Organism: Hyphomicrobium nitrativorans (Prokaryotes > Bacteria > Alphaproteobacteria > Hyphomicrobium)
Projected from a reference pathway through KEGG orthologs, so not all of it need apply to this organism.

Genes:
  W911_10135: NADH:ubiquinone oxidoreductase subunit
  W911_10140: NADH dehydrogenase subunit
  W911_10145: NADH dehydrogenase subunit

Name of this pathway: Oxidative phosphorylation - Hyphomicrobium nitrativorans
KEGG pathway hni00190
Class: Metabolism > Energy metabolism

Modules complete in this genome:
  Cytochrome c oxidase, cbb3-type (M00156)
  NADH:quinone oxidoreductase, prokaryotes (M00144)
  Succinate dehydrogenase, prokaryotes (M00149)
  Cytochrome c oxidase, prokaryotes (M00155)
  Cytochrome o ubiquinol oxidase (M00417)
  F-type ATPase, prokaryotes and chloroplasts (M00157)
